3-deoxy-D-manno-octulosonate biosynthesis in Pseudothauera lacus

Class: Carbohydrate biosynthesis. Proteins placed by automatic annotation (unreviewed entries).

Sub-pathway: 3-deoxy-D-manno-octulosonate from D-ribulose 5-phosphate
Step 2 of 3: 3-deoxy-8-phosphooctulonate synthase (EC 2.5.1.55). Genes: kdsA (C8261_06790, A0A2T4IH32)
  D-arabinose 5-phosphate + phosphoenolpyruvate + H2O = 3-deoxy-alpha-D-manno-2-octulosonate-8-phosphate + phosphate [RHEA:14053]
